S-adenosylmethioninamine biosynthesis in Synchytrium endobioticum

Class: Amine and polyamine biosynthesis. Proteins placed by automatic annotation (unreviewed entries).

Other members. Genes: SPE2 (SeMB42_g02274, A0A507DFN5)
